Lyases: carbon-carbon lyases (EC 4.1) in the metabolic network rhea_PSEPK of Pseudomonas putida (strain ATCC 47054 / DSM 6125 / CFBP 8728 / NCIMB 11950 / KT2440)

- oxaloacetate decarboxylase: CO2 + pyruvate <=> H(+) + oxaloacetate [generic compartment 1]. Genes: PP_2084 or PP_1389. EC 4.1.1.112, 4.1.3.17
- uroporphyrinogen decarboxylase: 4 CO2 + coproporphyrinogen III <=> 4 H(+) + uroporphyrinogen III [generic compartment 1]. Genes: PP_5074. EC 4.1.1.37
- 4-hydroxy-4-methyl-2-oxoglutarate aldolase: (R)-4-hydroxy-4-methyl-2-oxoglutarate <=> 2 pyruvate [generic compartment 1]. Genes: PP_2514 or PP_2084. EC 4.1.3.17
- 4-hydroxy-4-methyl-2-oxoglutarate aldolase: (2S)-2-hydroxy-4-oxobutane-1,2,4-tricarboxylate <=> pyruvate + oxaloacetate [generic compartment 1]. Genes: PP_2514. EC 4.1.3.17
- phosphomethylpyrimidine synthase: 5'-deoxyadenosine + 4-amino-2-methyl-5-(phosphooxymethyl)pyrimidine + 3 H(+) + formate + CO + L-methionine <=> 5-amino-1-(5-phospho-beta-D-ribosyl)imidazole + S-adenosyl-L-methionine [generic compartment 1]. Genes: PP_4922. EC 4.1.99.17
- phosphoenolpyruvate carboxylase: hydrogencarbonate + phosphoenolpyruvate <=> oxaloacetate + phosphate [generic compartment 1]. Genes: PP_1505. EC 4.1.1.31
- indole-3-glycerol-phosphate synthase: CO2 + (1S,2R)-1-C-(indol-3-yl)glycerol 3-phosphate + H2O <=> 1-(2-carboxyphenylamino)-1-deoxy-D-ribulose 5-phosphate + H(+) [generic compartment 1]. Genes: PP_0422. EC 4.1.1.48
- 3,4-dihydroxy-2-butanone-4-phosphate synthase: D-ribulose 5-phosphate <=> H(+) + (2S)-2-hydroxy-3-oxobutyl phosphate + formate [generic compartment 1]. Genes: PP_0530. EC 4.1.99.12
- phosphatidylserine decarboxylase: a 1,2-diacyl-sn-glycero-3-phospho-L-serine <=> a 1,2-diacyl-sn-glycero-3-phosphoethanolamine + CO2 [generic compartment 1]. Genes: PP_4908. EC 4.1.1.65
- 4-hydroxy-3-polyprenylbenzoate decarboxylase: a 4-hydroxy-3-(all-trans-polyprenyl)benzoate <=> a 2-(all-trans-polyprenyl)phenol + CO2 [generic compartment 1]. Genes: PP_5213. EC 4.1.1.98
- GTP 3',8-cyclase: (8S)-3',8-cyclo-7,8-dihydroguanosine 5'-triphosphate + 5'-deoxyadenosine + A + L-methionine <=> GTP + AH2 + S-adenosyl-L-methionine [generic compartment 1]. Genes: PP_4597. EC 4.1.99.22
- orotidine-5'-phosphate decarboxylase: orotidine 5'-phosphate + H(+) <=> UMP + CO2 [generic compartment 1]. Genes: PP_1815. EC 4.1.1.23
- arginine decarboxylase: CO2 + agmatine <=> H(+) + L-arginine [generic compartment 1]. Genes: PP_0567. EC 4.1.1.19
- chorismate lyase: 4-hydroxybenzoate + pyruvate <=> chorismate [generic compartment 1]. Genes: PP_5317. EC 4.1.3.40
